Regulon: Pavir.9NG317600 targets (part 3 of 3)
Species: Panicum virgatum
Database: PlantRegMap

Genes with the motif in their promoter, continued:
Pavir.7KG282700, Pavir.7KG285700, Pavir.7KG287300, Pavir.7KG290500, Pavir.7KG292700, Pavir.7KG296500, Pavir.7KG300700, Pavir.7KG304800, Pavir.7KG311000, Pavir.7KG315500, Pavir.7KG320700, Pavir.7KG321200, Pavir.7KG322600, Pavir.7KG325200, Pavir.7KG328100, Pavir.7KG330700, Pavir.7KG333200, Pavir.7KG337600, Pavir.7KG337800, Pavir.7KG338500, Pavir.7KG339200, Pavir.7KG340300, Pavir.7KG341300, Pavir.7KG341800, Pavir.7KG344900,
Pavir.7KG347100, Pavir.7KG347500, Pavir.7KG347800, Pavir.7KG350600, Pavir.7KG356600, Pavir.7KG360400, Pavir.7KG362200, Pavir.7KG364800, Pavir.7KG371600, Pavir.7KG373300, Pavir.7KG373700, Pavir.7KG380600, Pavir.7KG382800, Pavir.7KG386500, Pavir.7KG388400, Pavir.7KG394500, Pavir.7KG395700, Pavir.7KG397000, Pavir.7KG397100, Pavir.7KG399100, Pavir.7KG400700, Pavir.7KG402400, Pavir.7KG403600, Pavir.7KG403900, Pavir.7KG404700,
Pavir.7KG406900, Pavir.7KG412300, Pavir.7KG413400, Pavir.7KG413500, Pavir.7KG413600, Pavir.7KG415500, Pavir.7KG417400, Pavir.7KG419000, Pavir.7KG422400, Pavir.7KG423900, Pavir.7KG433800, Pavir.7NG003700, Pavir.7NG003800, Pavir.7NG004600, Pavir.7NG006600, Pavir.7NG016700, Pavir.7NG020700, Pavir.7NG022100, Pavir.7NG030800, Pavir.7NG034200, Pavir.7NG034900, Pavir.7NG035100, Pavir.7NG041400, Pavir.7NG047200, Pavir.7NG051700,
Pavir.7NG052900, Pavir.7NG054200, Pavir.7NG077700, Pavir.7NG077800, Pavir.7NG079200, Pavir.7NG080400, Pavir.7NG080900, Pavir.7NG084900, Pavir.7NG087900, Pavir.7NG102600, Pavir.7NG103900, Pavir.7NG104800, Pavir.7NG107400, Pavir.7NG109700, Pavir.7NG111700, Pavir.7NG119700, Pavir.7NG127600, Pavir.7NG128700, Pavir.7NG132800, Pavir.7NG136800, Pavir.7NG139000, Pavir.7NG139300, Pavir.7NG139600, Pavir.7NG143400, Pavir.7NG146600,
Pavir.7NG148500, Pavir.7NG149000, Pavir.7NG151200, Pavir.7NG156700, Pavir.7NG161600, Pavir.7NG163400, Pavir.7NG174800, Pavir.7NG177500, Pavir.7NG177900, Pavir.7NG183500, Pavir.7NG186800, Pavir.7NG193300, Pavir.7NG193400, Pavir.7NG194800, Pavir.7NG203600, Pavir.7NG203700, Pavir.7NG206000, Pavir.7NG210000, Pavir.7NG214000, Pavir.7NG216700, Pavir.7NG219500, Pavir.7NG220900, Pavir.7NG222100, Pavir.7NG223200, Pavir.7NG223300,
Pavir.7NG224500, Pavir.7NG237600, Pavir.7NG238100, Pavir.7NG239500, Pavir.7NG239800, Pavir.7NG244000, Pavir.7NG251000, Pavir.7NG252200, Pavir.7NG257600, Pavir.7NG257900, Pavir.7NG258300, Pavir.7NG258500, Pavir.7NG260600, Pavir.7NG261800, Pavir.7NG263800, Pavir.7NG264100, Pavir.7NG266600, Pavir.7NG266700, Pavir.7NG272800, Pavir.7NG273000, Pavir.7NG273100, Pavir.7NG279400, Pavir.7NG282200, Pavir.7NG282400, Pavir.7NG282800,
Pavir.7NG283400, Pavir.7NG288100, Pavir.7NG297600, Pavir.7NG302300, Pavir.7NG302900, Pavir.7NG303800, Pavir.7NG310500, Pavir.7NG313400, Pavir.7NG316300, Pavir.7NG326700, Pavir.7NG329100, Pavir.7NG330400, Pavir.7NG336000, Pavir.7NG349700, Pavir.7NG350100, Pavir.7NG353900, Pavir.7NG354200, Pavir.7NG357600, Pavir.7NG360000, Pavir.7NG363500, Pavir.7NG364300, Pavir.7NG367400, Pavir.7NG368200, Pavir.7NG373700, Pavir.7NG376400,
Pavir.7NG376900, Pavir.7NG381300, Pavir.7NG386200, Pavir.7NG386300, Pavir.7NG388200, Pavir.7NG392200, Pavir.7NG392300, Pavir.7NG396500, Pavir.7NG397200, Pavir.7NG397700, Pavir.7NG399900, Pavir.7NG400400, Pavir.7NG400800, Pavir.7NG409500, Pavir.7NG412800, Pavir.7NG413900, Pavir.7NG414300, Pavir.7NG416700, Pavir.7NG426300, Pavir.7NG433400, Pavir.7NG435900, Pavir.7NG440600, Pavir.7NG442600, Pavir.7NG443200, Pavir.7NG444100,
Pavir.7NG445900, Pavir.8KG002800, Pavir.8KG003800, Pavir.8KG006700, Pavir.8KG007000, Pavir.8KG010500, Pavir.8KG012600, Pavir.8KG015600, Pavir.8KG017400, Pavir.8KG030300, Pavir.8KG034000, Pavir.8KG035100, Pavir.8KG038100, Pavir.8KG041800, Pavir.8KG043300, Pavir.8KG049400, Pavir.8KG049500, Pavir.8KG052700, Pavir.8KG056900, Pavir.8KG064500, Pavir.8KG068100, Pavir.8KG068400, Pavir.8KG072300, Pavir.8KG073900, Pavir.8KG076400,
Pavir.8KG077100, Pavir.8KG079000, Pavir.8KG080200, Pavir.8KG086000, Pavir.8KG086100, Pavir.8KG087700, Pavir.8KG095200, Pavir.8KG095900, Pavir.8KG096000, Pavir.8KG097400, Pavir.8KG098600, Pavir.8KG100500, Pavir.8KG102800, Pavir.8KG106600, Pavir.8KG110500, Pavir.8KG113100, Pavir.8KG114200, Pavir.8KG116000, Pavir.8KG119200, Pavir.8KG125700, Pavir.8KG127000, Pavir.8KG127500, Pavir.8KG130600, Pavir.8KG133000, Pavir.8KG147300,
Pavir.8KG156400, Pavir.8KG165300, Pavir.8KG166000, Pavir.8KG166700, Pavir.8KG170500, Pavir.8KG178600, Pavir.8KG178800, Pavir.8KG183300, Pavir.8KG183600, Pavir.8KG185500, Pavir.8KG188000, Pavir.8KG192600, Pavir.8KG197700, Pavir.8KG205700, Pavir.8KG208100, Pavir.8KG215200, Pavir.8KG218100, Pavir.8KG219100, Pavir.8KG221300, Pavir.8KG222600, Pavir.8KG225700, Pavir.8KG240200, Pavir.8KG240500, Pavir.8KG244000, Pavir.8KG244900,
Pavir.8KG245400, Pavir.8KG249100, Pavir.8KG249700, Pavir.8KG251300, Pavir.8KG252400, Pavir.8KG252500, Pavir.8KG258300, Pavir.8KG259300, Pavir.8KG259600, Pavir.8KG261800, Pavir.8KG262700, Pavir.8KG264400, Pavir.8KG270600, Pavir.8KG273600, Pavir.8KG275400, Pavir.8KG277400, Pavir.8KG279100, Pavir.8KG279400, Pavir.8KG282900, Pavir.8KG286200, Pavir.8KG286700, Pavir.8KG297400, Pavir.8KG298000, Pavir.8KG300100, Pavir.8KG302100,
Pavir.8KG303500, Pavir.8KG305600, Pavir.8KG306100, Pavir.8KG306400, Pavir.8KG308600, Pavir.8KG309400, Pavir.8KG320200, Pavir.8KG328400, Pavir.8KG329100, Pavir.8KG329900, Pavir.8KG330500, Pavir.8KG333300, Pavir.8KG335100, Pavir.8KG337400, Pavir.8KG342400, Pavir.8KG343900, Pavir.8KG354100, Pavir.8KG355000, Pavir.8KG362200, Pavir.8KG364400, Pavir.8KG368800, Pavir.8KG372000, Pavir.8KG375400, Pavir.8KG376700, Pavir.8KG378900,
Pavir.8KG379700, Pavir.8KG390900, Pavir.8KG395500, Pavir.8KG398500, Pavir.8NG005800, Pavir.8NG005900, Pavir.8NG011800, Pavir.8NG012800, Pavir.8NG016200, Pavir.8NG019300, Pavir.8NG023100, Pavir.8NG033900, Pavir.8NG037100, Pavir.8NG038400, Pavir.8NG039600, Pavir.8NG047000, Pavir.8NG047300, Pavir.8NG056500, Pavir.8NG061000, Pavir.8NG069500, Pavir.8NG070900, Pavir.8NG071700, Pavir.8NG091600, Pavir.8NG097000, Pavir.8NG103500,
Pavir.8NG106100, Pavir.8NG113400, Pavir.8NG114900, Pavir.8NG116800, Pavir.8NG117700, Pavir.8NG119800, Pavir.8NG121200, Pavir.8NG121400, Pavir.8NG124600, Pavir.8NG125600, Pavir.8NG125800, Pavir.8NG128800, Pavir.8NG135300, Pavir.8NG138400, Pavir.8NG138900, Pavir.8NG140900, Pavir.8NG142300, Pavir.8NG153900, Pavir.8NG157600, Pavir.8NG161000, Pavir.8NG165800, Pavir.8NG174900, Pavir.8NG176100, Pavir.8NG179900, Pavir.8NG182400,
Pavir.8NG182500, Pavir.8NG185300, Pavir.8NG190200, Pavir.8NG195900, Pavir.8NG198900, Pavir.8NG203700, Pavir.8NG215800, Pavir.8NG217900, Pavir.8NG218500, Pavir.8NG225200, Pavir.8NG225300, Pavir.8NG228600, Pavir.8NG230700, Pavir.8NG233400, Pavir.8NG239900, Pavir.8NG245800, Pavir.8NG248700, Pavir.8NG249200, Pavir.8NG249300, Pavir.8NG255000, Pavir.8NG258100, Pavir.8NG261400, Pavir.8NG263500, Pavir.8NG267200, Pavir.8NG267800,
Pavir.8NG268800, Pavir.8NG271200, Pavir.8NG271300, Pavir.8NG271800, Pavir.8NG271900, Pavir.8NG278200, Pavir.8NG278300, Pavir.8NG280100, Pavir.8NG280500, Pavir.8NG282300, Pavir.8NG292500, Pavir.8NG292800, Pavir.8NG294900, Pavir.8NG299100, Pavir.8NG306600, Pavir.8NG307900, Pavir.8NG309300, Pavir.8NG314400, Pavir.8NG316700, Pavir.8NG318300, Pavir.8NG323300, Pavir.8NG323400, Pavir.8NG333800, Pavir.8NG349100, Pavir.8NG349200,
Pavir.8NG354800, Pavir.8NG355100, Pavir.8NG356200, Pavir.9KG002800, Pavir.9KG016100, Pavir.9KG018400, Pavir.9KG019100, Pavir.9KG019200, Pavir.9KG020400, Pavir.9KG029000, Pavir.9KG029600, Pavir.9KG030500, Pavir.9KG030900, Pavir.9KG031600, Pavir.9KG033800, Pavir.9KG036700, Pavir.9KG037300, Pavir.9KG038100, Pavir.9KG041300, Pavir.9KG045300, Pavir.9KG052600, Pavir.9KG052800, Pavir.9KG052900, Pavir.9KG055500, Pavir.9KG059200,
Pavir.9KG060500, Pavir.9KG061200, Pavir.9KG061300, Pavir.9KG064100, Pavir.9KG066100, Pavir.9KG066600, Pavir.9KG071800, Pavir.9KG072800, Pavir.9KG074200, Pavir.9KG075200, Pavir.9KG081400, Pavir.9KG082100, Pavir.9KG082500, Pavir.9KG086800, Pavir.9KG089900, Pavir.9KG090100, Pavir.9KG096400, Pavir.9KG098900, Pavir.9KG099000, Pavir.9KG101100, Pavir.9KG101300, Pavir.9KG106500, Pavir.9KG114000, Pavir.9KG115800, Pavir.9KG119400,
Pavir.9KG121200, Pavir.9KG126400, Pavir.9KG132100, Pavir.9KG138000, Pavir.9KG139100, Pavir.9KG144500, Pavir.9KG147700, Pavir.9KG149900, Pavir.9KG150900, Pavir.9KG155300, Pavir.9KG158800, Pavir.9KG161200, Pavir.9KG163200, Pavir.9KG166400, Pavir.9KG168100, Pavir.9KG169000, Pavir.9KG173000, Pavir.9KG174300, Pavir.9KG177300, Pavir.9KG178800, Pavir.9KG178900, Pavir.9KG189900, Pavir.9KG195600, Pavir.9KG200600, Pavir.9KG205000,
Pavir.9KG205400, Pavir.9KG206200, Pavir.9KG217600, Pavir.9KG220200, Pavir.9KG220800, Pavir.9KG224500, Pavir.9KG226500, Pavir.9KG233600, Pavir.9KG234100, Pavir.9KG234900, Pavir.9KG236200, Pavir.9KG239900, Pavir.9KG243100, Pavir.9KG245500, Pavir.9KG255300, Pavir.9KG258500, Pavir.9KG264700, Pavir.9KG265100, Pavir.9KG267400, Pavir.9KG271400, Pavir.9KG274900, Pavir.9KG275900, Pavir.9KG279400, Pavir.9KG280400, Pavir.9KG281300,
Pavir.9KG283400, Pavir.9KG287500, Pavir.9KG287800, Pavir.9KG288000, Pavir.9KG288800, Pavir.9KG289000, Pavir.9KG289800, Pavir.9KG293400, Pavir.9KG293600, Pavir.9KG296700, Pavir.9KG298200, Pavir.9KG299600, Pavir.9KG310500, Pavir.9KG315600, Pavir.9KG320500, Pavir.9KG321800, Pavir.9KG325200, Pavir.9KG335600, Pavir.9KG343500, Pavir.9KG343900, Pavir.9KG357000, Pavir.9KG358700, Pavir.9KG361900, Pavir.9KG370400, Pavir.9KG371500,
Pavir.9KG372700, Pavir.9KG374200, Pavir.9KG377500, Pavir.9KG382600, Pavir.9KG384700, Pavir.9KG384900, Pavir.9KG385000, Pavir.9KG389900, Pavir.9KG401700, Pavir.9KG404600, Pavir.9KG404900, Pavir.9KG409800, Pavir.9KG409900, Pavir.9KG413000, Pavir.9KG414400, Pavir.9KG414900, Pavir.9KG419900, Pavir.9KG420300, Pavir.9KG421600, Pavir.9KG428200, Pavir.9KG428900, Pavir.9KG430800, Pavir.9KG433100, Pavir.9KG436200, Pavir.9KG437100,
Pavir.9KG438000, Pavir.9KG444100, Pavir.9KG444700, Pavir.9KG447900, Pavir.9KG448400, Pavir.9KG450300, Pavir.9KG451800, Pavir.9KG452800, Pavir.9KG456300, Pavir.9KG457900, Pavir.9KG460200, Pavir.9KG463600, Pavir.9KG463700, Pavir.9KG465300, Pavir.9KG466600, Pavir.9KG468400, Pavir.9KG471700, Pavir.9KG472100, Pavir.9KG473100, Pavir.9KG473200, Pavir.9KG474800, Pavir.9KG476700, Pavir.9KG484300, Pavir.9KG487500, Pavir.9KG489100,
Pavir.9KG491600, Pavir.9KG494100, Pavir.9KG496500, Pavir.9KG501400, Pavir.9KG503800, Pavir.9KG504800, Pavir.9KG505200, Pavir.9KG507000, Pavir.9KG509300, Pavir.9KG512100, Pavir.9KG513100, Pavir.9KG513800, Pavir.9KG513900, Pavir.9KG517100, Pavir.9KG519300, Pavir.9KG519900, Pavir.9KG522500, Pavir.9KG524500, Pavir.9KG525100, Pavir.9KG525800, Pavir.9KG527600, Pavir.9KG530100, Pavir.9KG531000, Pavir.9KG532000, Pavir.9KG543500,
Pavir.9KG545500, Pavir.9KG548900, Pavir.9KG549000, Pavir.9KG553100, Pavir.9KG553200, Pavir.9KG554200, Pavir.9KG557600, Pavir.9KG562900, Pavir.9KG564100, Pavir.9KG567200, Pavir.9KG568100, Pavir.9KG578300, Pavir.9KG582000, Pavir.9KG585400, Pavir.9KG589400, Pavir.9KG594000, Pavir.9KG595900, Pavir.9KG602700, Pavir.9KG608400, Pavir.9KG608800, Pavir.9KG609900, Pavir.9KG610500, Pavir.9KG612900, Pavir.9KG621000, Pavir.9KG622400,
Pavir.9KG624000, Pavir.9KG628400, Pavir.9KG632200, Pavir.9KG635700, Pavir.9KG636500, Pavir.9KG638900, Pavir.9KG644900, Pavir.9KG645100, Pavir.9KG648700, Pavir.9KG652700, Pavir.9KG654800, Pavir.9KG655100, Pavir.9NG001100, Pavir.9NG005400, Pavir.9NG008000, Pavir.9NG012100, Pavir.9NG013100, Pavir.9NG020800, Pavir.9NG022000, Pavir.9NG022200, Pavir.9NG026400, Pavir.9NG031700, Pavir.9NG037500, Pavir.9NG037700, Pavir.9NG039400,
Pavir.9NG040700, Pavir.9NG044100, Pavir.9NG047300, Pavir.9NG050600, Pavir.9NG051900, Pavir.9NG055400, Pavir.9NG058700, Pavir.9NG061000, Pavir.9NG062700, Pavir.9NG065000, Pavir.9NG065900, Pavir.9NG070400, Pavir.9NG072100, Pavir.9NG073800, Pavir.9NG081300, Pavir.9NG082200, Pavir.9NG084500, Pavir.9NG084600, Pavir.9NG086600, Pavir.9NG097400, Pavir.9NG098700, Pavir.9NG098800, Pavir.9NG099300, Pavir.9NG106500, Pavir.9NG112500,
Pavir.9NG114900, Pavir.9NG116800, Pavir.9NG125000, Pavir.9NG125700, Pavir.9NG125900, Pavir.9NG126600, Pavir.9NG130900, Pavir.9NG131800, Pavir.9NG132600, Pavir.9NG139600, Pavir.9NG141700, Pavir.9NG145300, Pavir.9NG147700, Pavir.9NG152600, Pavir.9NG155000, Pavir.9NG155400, Pavir.9NG157500, Pavir.9NG159600, Pavir.9NG161900, Pavir.9NG166000, Pavir.9NG168400, Pavir.9NG175500, Pavir.9NG177200, Pavir.9NG181400, Pavir.9NG184500,
Pavir.9NG185000, Pavir.9NG191600, Pavir.9NG196100, Pavir.9NG197400, Pavir.9NG198500, Pavir.9NG199300, Pavir.9NG200300, Pavir.9NG207000, Pavir.9NG208000, Pavir.9NG219100, Pavir.9NG221700, Pavir.9NG224000, Pavir.9NG227800, Pavir.9NG229100, Pavir.9NG241700, Pavir.9NG248100, Pavir.9NG255400, Pavir.9NG259000, Pavir.9NG261400, Pavir.9NG265400, Pavir.9NG274900, Pavir.9NG275600, Pavir.9NG280600, Pavir.9NG282700, Pavir.9NG293300,
Pavir.9NG297100, Pavir.9NG302700, Pavir.9NG316300, Pavir.9NG320100, Pavir.9NG322200, Pavir.9NG322300, Pavir.9NG322600, Pavir.9NG323900, Pavir.9NG331600, Pavir.9NG333000, Pavir.9NG337200, Pavir.9NG347300, Pavir.9NG350500, Pavir.9NG356000, Pavir.9NG357700, Pavir.9NG358200, Pavir.9NG367600, Pavir.9NG369000, Pavir.9NG369400, Pavir.9NG369700, Pavir.9NG379200, Pavir.9NG383400, Pavir.9NG385400, Pavir.9NG385700, Pavir.9NG386900,
Pavir.9NG390700, Pavir.9NG392800, Pavir.9NG393400, Pavir.9NG397000, Pavir.9NG399000, Pavir.9NG400200, Pavir.9NG402100, Pavir.9NG405700, Pavir.9NG406100, Pavir.9NG406500, Pavir.9NG407200, Pavir.9NG407400, Pavir.9NG408600, Pavir.9NG411000, Pavir.9NG411500, Pavir.9NG411700, Pavir.9NG420300, Pavir.9NG429600, Pavir.9NG437100, Pavir.9NG439800, Pavir.9NG440800, Pavir.9NG456500, Pavir.9NG456900, Pavir.9NG460300, Pavir.9NG461600,
Pavir.9NG463800, Pavir.9NG468100, Pavir.9NG471100, Pavir.9NG479200, Pavir.9NG480000, Pavir.9NG486800, Pavir.9NG489700, Pavir.9NG493500, Pavir.9NG498300, Pavir.9NG501600, Pavir.9NG502900, Pavir.9NG503100, Pavir.9NG503700, Pavir.9NG506800, Pavir.9NG508500, Pavir.9NG513000, Pavir.9NG515800, Pavir.9NG516600, Pavir.9NG518100, Pavir.9NG523200, Pavir.9NG526100, Pavir.9NG526600, Pavir.9NG526700, Pavir.9NG527100, Pavir.9NG531900,
Pavir.9NG537300, Pavir.9NG539300, Pavir.9NG542000, Pavir.9NG544500, Pavir.9NG544800, Pavir.9NG546800, Pavir.9NG554600, Pavir.9NG555900, Pavir.9NG557300, Pavir.9NG557400, Pavir.9NG560900, Pavir.9NG564300, Pavir.9NG570900, Pavir.9NG575400, Pavir.9NG577500, Pavir.9NG579100, Pavir.9NG579200, Pavir.9NG582300, Pavir.9NG583300, Pavir.9NG584100, Pavir.9NG587500, Pavir.9NG589600, Pavir.9NG590000, Pavir.9NG590300, Pavir.9NG594300,
Pavir.9NG594800, Pavir.9NG601100, Pavir.9NG604100, Pavir.9NG606800, Pavir.9NG607900, Pavir.9NG608000, Pavir.9NG611000, Pavir.9NG612000, Pavir.9NG617700, Pavir.9NG618400, Pavir.9NG620700, Pavir.9NG621100, Pavir.9NG624500, Pavir.9NG628000, Pavir.9NG628400, Pavir.9NG629300, Pavir.9NG629600, Pavir.9NG630900, Pavir.9NG632800, Pavir.9NG632900, Pavir.9NG633300, Pavir.9NG638400, Pavir.9NG640500, Pavir.9NG642500, Pavir.9NG644200,
Pavir.9NG644600, Pavir.9NG649400, Pavir.9NG649600, Pavir.9NG651500, Pavir.9NG651900, Pavir.9NG652900, Pavir.9NG654100, Pavir.9NG656400, Pavir.9NG656800, Pavir.9NG658000, Pavir.9NG659200, Pavir.9NG659600, Pavir.9NG664300, Pavir.9NG665100, Pavir.9NG670100, Pavir.9NG679500, Pavir.9NG680600, Pavir.9NG684100, Pavir.9NG685100, Pavir.9NG689000, Pavir.9NG691000, Pavir.9NG691900, Pavir.9NG692000, Pavir.9NG695900, Pavir.9NG698000,
Pavir.9NG699500, Pavir.9NG702800, Pavir.9NG703300, Pavir.9NG706900, Pavir.9NG710200, Pavir.9NG712900, Pavir.9NG714100, Pavir.9NG714600, Pavir.9NG714800, Pavir.9NG720500, Pavir.9NG721500, Pavir.9NG721600, Pavir.9NG724500, Pavir.9NG725500, Pavir.9NG730900, Pavir.9NG735300, Pavir.9NG736400, Pavir.9NG737800, Pavir.9NG738300, Pavir.9NG740900, Pavir.9NG744300, Pavir.9NG744900, Pavir.9NG745300, Pavir.9NG745800, Pavir.9NG751400,
Pavir.9NG755000, Pavir.9NG755900, Pavir.9NG756900, Pavir.9NG758600, Pavir.9NG763300, Pavir.9NG763500, Pavir.9NG764100, Pavir.9NG766000, Pavir.9NG775200, Pavir.9NG775900, Pavir.9NG777800, Pavir.9NG779000, Pavir.9NG780500, Pavir.9NG786700, Pavir.9NG788500, Pavir.9NG791200, Pavir.9NG792500, Pavir.9NG793000, Pavir.9NG794200, Pavir.9NG794800, Pavir.9NG797100, Pavir.9NG802900, Pavir.9NG804700, Pavir.9NG810000, Pavir.9NG816600,
Pavir.9NG816900, Pavir.9NG822000, Pavir.9NG824500, Pavir.9NG828900, Pavir.9NG832000, Pavir.9NG834400, Pavir.9NG835900, Pavir.9NG848300, Pavir.9NG848700, Pavir.J000800, Pavir.J001900, Pavir.J008900, Pavir.J011800, Pavir.J014900, Pavir.J018100, Pavir.J026200, Pavir.J041600, Pavir.J041900, Pavir.J046700, Pavir.J047900, Pavir.J048900, Pavir.J056700, Pavir.J059300, Pavir.J063100, Pavir.J065400,
Pavir.J067000, Pavir.J067100, Pavir.J068800, Pavir.J069600, Pavir.J078000, Pavir.J079200, Pavir.J096100, Pavir.J099900, Pavir.J101800, Pavir.J103800, Pavir.J104400, Pavir.J104500, Pavir.J106300, Pavir.J131000, Pavir.J131700, Pavir.J131900, Pavir.J135600, Pavir.J138400, Pavir.J140700, Pavir.J154700, Pavir.J164900, Pavir.J173000, Pavir.J187200, Pavir.J188700, Pavir.J191900,
Pavir.J194600, Pavir.J199900, Pavir.J200000, Pavir.J201600, Pavir.J205200, Pavir.J209400, Pavir.J211000, Pavir.J219500, Pavir.J219600, Pavir.J220500, Pavir.J231300, Pavir.J233600, Pavir.J239000, Pavir.J241100, Pavir.J249500, Pavir.J257300, Pavir.J263000, Pavir.J265900, Pavir.J267800, Pavir.J279800, Pavir.J283600, Pavir.J285800, Pavir.J292600, Pavir.J293400, Pavir.J296700,
Pavir.J306900, Pavir.J307300, Pavir.J322100, Pavir.J341200, Pavir.J346500, Pavir.J354200, Pavir.J362300, Pavir.J363100, Pavir.J363800, Pavir.J368300, Pavir.J371100, Pavir.J377600, Pavir.J380900, Pavir.J381100, Pavir.J381200, Pavir.J385000, Pavir.J390400, Pavir.J396100, Pavir.J397100, Pavir.J402900, Pavir.J403100, Pavir.J404100, Pavir.J408300, Pavir.J410300, Pavir.J415000,
Pavir.J427000, Pavir.J434000, Pavir.J442700, Pavir.J466700, Pavir.J481700, Pavir.J483100, Pavir.J489200, Pavir.J494200, Pavir.J494300, Pavir.J495100, Pavir.J502900, Pavir.J510300, Pavir.J510800, Pavir.J515500, Pavir.J517300, Pavir.J522800, Pavir.J530200, Pavir.J535800, Pavir.J538800, Pavir.J550000, Pavir.J569900, Pavir.J575000, Pavir.J577100, Pavir.J578400, Pavir.J582400,
Pavir.J585200, Pavir.J587000, Pavir.J598400, Pavir.J601000, Pavir.J602400, Pavir.J603800, Pavir.J604100, Pavir.J607700, Pavir.J609200, Pavir.J609400, Pavir.J614100, Pavir.J615900, Pavir.J616400, Pavir.J618800, Pavir.J619300, Pavir.J631500, Pavir.J642400, Pavir.J648700, Pavir.J658200, Pavir.J659100, Pavir.J664900, Pavir.J667500, Pavir.J672500, Pavir.J678700, Pavir.J681600,
Pavir.J690700, Pavir.J693000, Pavir.J699200, Pavir.J708200, Pavir.J710400, Pavir.J714600, Pavir.J714700, Pavir.J714800, Pavir.J724600, Pavir.J734900, Pavir.J735900, Pavir.J737000, Pavir.J750700, Pavir.J754200, Pavir.J756100, Pavir.J764800, Pavir.J765500, Pavir.J766000, Pavir.J782600, Pavir.J788500, Pavir.J789200, Pavir.J789300, Pavir.J790000
